A KEGG organism pathway
Organism: Paenibacillus glycanilyticus DQ-1
Genes are placed on KEGG's reference pathway by orthology. The organism may not use every step.
Only part of this genome's gene assignments is listed here.

Reactions:
  L-Serine => Pyruvate. L-Serine <=> Pyruvate + Ammonia (R00220, EC 4.3.1.19). Catalysed by threonine dehydratase: ilvA (ACR9FF_02590).
  3-Phospho-D-glycerate <=> 3-Phosphonooxypyruvate. 3-Phospho-D-glycerate + NAD+ <=> 3-Phosphonooxypyruvate + NADH + H+ (R01513, EC 1.1.1.95). Catalysed by D-3-phosphoglycerate dehydrogenase / 2-oxoglutarate reductase: serA (ACR9FF_11645).
  Dihydrolipoylprotein => Lipoylprotein. Dihydrolipoylprotein + NAD+ <=> Lipoylprotein + NADH + H+ (R03815, EC 1.8.1.4). Catalysed by dihydrolipoyl dehydrogenase: lpdA (ACR9FF_06050), lpdA (ACR9FF_11400), lpdA (ACR9FF_13125).
  L-Threonine => 2-Oxobutanoate. L-Threonine <=> 2-Oxobutanoate + Ammonia (R00996, EC 4.3.1.19). Catalysed by threonine dehydratase: ilvA.

Name of this pathway: Glycine, serine and threonine metabolism - Paenibacillus glycanilyticus DQ-1
KEGG pathway pgly00260
Class: Metabolism > Amino acid metabolism

Serine is derived from 3-phospho-D-glycerate, an intermediate of glycolysis, and glycine is derived from serine. Threonine is an essential amino acid, which animals cannot synthesize. In bacteria and plants, threonine is derived from aspartate.
